Organism: Methylobacter tundripaludum. Proteins placed by automatic annotation (unreviewed entries).

Sub-pathway: precorrin-2 from uroporphyrinogen III
Step 1 of 1: uroporphyrinogen-III C-methyltransferase (EC 2.1.1.107); sirohydrochlorin ferrochelatase (EC 4.99.1.4); precorrin-2 dehydrogenase (EC 1.3.1.76). Genes: cysG (B0F88_106162, A0A2S6H310)
  uroporphyrinogen III + 2 S-adenosyl-L-methionine = precorrin-2 + 2 S-adenosyl-L-homocysteine + H(+) [RHEA:32459]
  siroheme + 2 H(+) = sirohydrochlorin + Fe(2+) [RHEA:24360]
  precorrin-2 + NAD(+) = sirohydrochlorin + NADH + 2 H(+) [RHEA:15613]

Pathway: siroheme biosynthesis (porphyrin-containing compound metabolism) in Methylobacter tundripaludum.
